S-adenosyl-L-methionine biosynthesis in Thauera aromatica K172

Class: Amino-acid biosynthesis. Proteins placed by automatic annotation (unreviewed entries).

Sub-pathway: S-adenosyl-L-methionine from L-methionine
Step 1 of 1: methionine adenosyltransferase (EC 2.5.1.6). Genes: metK (Tharo_3205, A0A2R4BRW1)
  L-methionine + ATP + H2O = S-adenosyl-L-methionine + phosphate + diphosphate [RHEA:21080]
